Ethanolamine degradation in Methylobacterium aquaticum

Class: Amine and polyamine degradation. Proteins placed by automatic annotation (unreviewed entries).

Member: ethanolamine ammonia-lyase (EC 4.3.1.7). Genes: eutB (Maq22A_c07150, A0A0C6EXF3), eutB (Maq22A_c19980, A0A0C6FEM3), eutC (Maq22A_c19975, A0A0C6FIZ7), eutC (Maq22A_c07145, A0A0C6FQ86), eutB (VP06_14165, A0A0J6SLH3), eutC (VP06_14160, A0A0J6V6E4)
  ethanolamine = acetaldehyde + NH4(+) [RHEA:15313]
